Lipoprotein biosynthesis (diacylglyceryl transfer) in Psychrobacter piscatorii

Class: Protein modification. Proteins placed by automatic annotation (unreviewed entries).

Member: phosphatidylglycerol--prolipoprotein diacylglyceryl transferase (EC 2.5.1.145). Genes: lgt (AS194_12430, A0A0T6DP73), lgt (AS194_00405, A0A0T6DV51)
  L-cysteinyl-[prolipoprotein] + a 1,2-diacyl-sn-glycero-3-phospho-(1'-sn-glycerol) = an S-1,2-diacyl-sn-glyceryl-L-cysteinyl-[prolipoprotein] + sn-glycerol 1-phosphate + H(+) [RHEA:56712]
